Pathway: Fatty acid biosynthesis - Erysipelothrix inopinata
KEGG pathway eio00061
Organism: Erysipelothrix inopinata (Prokaryotes > Bacteria > other Bacillota > Erysipelothrix)
Projected from a reference pathway through KEGG orthologs, so not all of it need apply to this organism.
Class: Metabolism > Lipid metabolism

Fatty acid biosynthesis, elongation (module M00083, complete in this genome)
Step 1: Acetyl-[acyl-carrier protein] + Malonyl-[acyl-carrier protein] => Acetoacetyl-[acp]. Acetyl-[acyl-carrier protein] + Malonyl-[acyl-carrier protein] <=> Acetoacetyl-[acp] + CO2 + Acyl-carrier protein (R04355, EC 2.3.1.179). Catalysed by 3-oxoacyl-[acyl-carrier-protein] synthase II: fabF (H9L01_03740).
Step 2: Acetoacetyl-[acp] <=> (3R)-3-Hydroxybutanoyl-[acyl-carrier protein]. (3R)-3-Hydroxybutanoyl-[acyl-carrier protein] + NADP+ <=> Acetoacetyl-[acp] + NADPH + H+ (R04533, EC 1.1.1.100). Catalysed by 3-oxoacyl-[acyl-carrier protein] reductase: fabG (H9L01_03735), H9L01_06915.
Step 3: (3R)-3-Hydroxybutanoyl-[acyl-carrier protein] <=> But-2-enoyl-[acyl-carrier protein]. (3R)-3-Hydroxybutanoyl-[acyl-carrier protein] <=> But-2-enoyl-[acyl-carrier protein] + H2O (R04428, EC 4.2.1.59). Catalysed by 3-hydroxyacyl-[acyl-carrier-protein] dehydratase: fabZ (H9L01_03745).
Step 4: But-2-enoyl-[acyl-carrier protein] <=> Butyryl-[acp]. Butyryl-[acp] + NAD+ <=> But-2-enoyl-[acyl-carrier protein] + NADH + H+ (R04429, EC 1.3.1.9). Catalysed by enoyl-[acyl-carrier protein] reductase / trans-2-enoyl-CoA reductase (NAD+): H9L01_03695.
Step 5: Butyryl-[acp] + Malonyl-[acyl-carrier protein] => 3-Oxohexanoyl-[acp]. Butyryl-[acp] + Malonyl-[acyl-carrier protein] <=> 3-Oxohexanoyl-[acp] + CO2 + Acyl-carrier protein (R04952, EC 2.3.1.179). Catalysed by 3-oxoacyl-[acyl-carrier-protein] synthase II: fabF.
Step 6: 3-Oxohexanoyl-[acp] <=> (3R)-3-Hydroxyhexanoyl-[acyl-carrier protein]. (3R)-3-Hydroxyhexanoyl-[acyl-carrier protein] + NADP+ <=> 3-Oxohexanoyl-[acp] + NADPH + H+ (R04953, EC 1.1.1.100). Catalysed by 3-oxoacyl-[acyl-carrier protein] reductase: fabG, H9L01_06915.
Step 7: (3R)-3-Hydroxyhexanoyl-[acyl-carrier protein] <=> trans-Hex-2-enoyl-[acp]. (3R)-3-Hydroxyhexanoyl-[acyl-carrier protein] <=> trans-Hex-2-enoyl-[acp] + H2O (R04954, EC 4.2.1.59). Catalysed by 3-hydroxyacyl-[acyl-carrier-protein] dehydratase: fabZ.
Step 8: trans-Hex-2-enoyl-[acp] <=> Hexanoyl-[acp]. Hexanoyl-[acp] + NAD+ <=> trans-Hex-2-enoyl-[acp] + NADH + H+ (R04955, EC 1.3.1.9). Catalysed by enoyl-[acyl-carrier protein] reductase / trans-2-enoyl-CoA reductase (NAD+): H9L01_03695.
Step 9: Hexanoyl-[acp] + Malonyl-[acyl-carrier protein] => 3-Oxooctanoyl-[acp]. Hexanoyl-[acp] + Malonyl-[acyl-carrier protein] <=> 3-Oxooctanoyl-[acp] + CO2 + Acyl-carrier protein (R04957, EC 2.3.1.179). Catalysed by 3-oxoacyl-[acyl-carrier-protein] synthase II: fabF.
Step 10: 3-Oxooctanoyl-[acp] <=> (3R)-3-Hydroxyoctanoyl-[acyl-carrier protein]. (3R)-3-Hydroxyoctanoyl-[acyl-carrier protein] + NADP+ <=> 3-Oxooctanoyl-[acp] + NADPH + H+ (R04536, EC 1.1.1.100). Catalysed by 3-oxoacyl-[acyl-carrier protein] reductase: fabG, H9L01_06915.
Step 11: (3R)-3-Hydroxyoctanoyl-[acyl-carrier protein] <=> trans-Oct-2-enoyl-[acp]. (3R)-3-Hydroxyoctanoyl-[acyl-carrier protein] <=> trans-Oct-2-enoyl-[acp] + H2O (R04537, EC 4.2.1.59). Catalysed by 3-hydroxyacyl-[acyl-carrier-protein] dehydratase: fabZ.
Step 12: trans-Oct-2-enoyl-[acp] <=> Octanoyl-[acp]. Octanoyl-[acp] + NAD+ <=> trans-Oct-2-enoyl-[acp] + NADH + H+ (R04958, EC 1.3.1.9). Catalysed by enoyl-[acyl-carrier protein] reductase / trans-2-enoyl-CoA reductase (NAD+): H9L01_03695.
Step 13: Octanoyl-[acp] + Malonyl-[acyl-carrier protein] => 3-Oxodecanoyl-[acp]. Octanoyl-[acp] + Malonyl-[acyl-carrier protein] <=> 3-Oxodecanoyl-[acp] + CO2 + Acyl-carrier protein (R04960, EC 2.3.1.179). Catalysed by 3-oxoacyl-[acyl-carrier-protein] synthase II: fabF.
Step 14: 3-Oxodecanoyl-[acp] <=> (3R)-3-Hydroxydecanoyl-[acyl-carrier protein]. (3R)-3-Hydroxydecanoyl-[acyl-carrier protein] + NADP+ <=> 3-Oxodecanoyl-[acp] + NADPH (R04534, EC 1.1.1.100). Catalysed by 3-oxoacyl-[acyl-carrier protein] reductase: fabG, H9L01_06915.
Step 15: (3R)-3-Hydroxydecanoyl-[acyl-carrier protein] <=> trans-Dec-2-enoyl-[acp]. (3R)-3-Hydroxydecanoyl-[acyl-carrier protein] <=> trans-Dec-2-enoyl-[acp] + H2O (R04535, EC 4.2.1.59). Catalysed by 3-hydroxyacyl-[acyl-carrier-protein] dehydratase: fabZ.
Step 16: trans-Dec-2-enoyl-[acp] <=> Decanoyl-[acp]. Decanoyl-[acp] + NAD+ <=> trans-Dec-2-enoyl-[acp] + NADH + H+ (R04961, EC 1.3.1.9). Catalysed by enoyl-[acyl-carrier protein] reductase / trans-2-enoyl-CoA reductase (NAD+): H9L01_03695.
Step 17: Decanoyl-[acp] + Malonyl-[acyl-carrier protein] => 3-Oxododecanoyl-[acp]. Decanoyl-[acp] + Malonyl-[acyl-carrier protein] <=> 3-Oxododecanoyl-[acp] + CO2 + Acyl-carrier protein (R04963, EC 2.3.1.179). Catalysed by 3-oxoacyl-[acyl-carrier-protein] synthase II: fabF.
Step 18: 3-Oxododecanoyl-[acp] <=> (3R)-3-Hydroxydodecanoyl-[acyl-carrier protein]. (3R)-3-Hydroxydodecanoyl-[acyl-carrier protein] + NADP+ <=> 3-Oxododecanoyl-[acp] + NADPH + H+ (R04964, EC 1.1.1.100). Catalysed by 3-oxoacyl-[acyl-carrier protein] reductase: fabG, H9L01_06915.
Step 19: (3R)-3-Hydroxydodecanoyl-[acyl-carrier protein] <=> trans-Dodec-2-enoyl-[acp]. (3R)-3-Hydroxydodecanoyl-[acyl-carrier protein] <=> trans-Dodec-2-enoyl-[acp] + H2O (R04965, EC 4.2.1.59). Catalysed by 3-hydroxyacyl-[acyl-carrier-protein] dehydratase: fabZ.
Step 20: trans-Dodec-2-enoyl-[acp] <=> Dodecanoyl-[acyl-carrier protein]. Dodecanoyl-[acyl-carrier protein] + NAD+ <=> trans-Dodec-2-enoyl-[acp] + NADH + H+ (R04724, EC 1.3.1.9). Catalysed by enoyl-[acyl-carrier protein] reductase / trans-2-enoyl-CoA reductase (NAD+): H9L01_03695.
Step 21: Dodecanoyl-[acyl-carrier protein] + Malonyl-[acyl-carrier protein] => 3-Oxotetradecanoyl-[acp]. Dodecanoyl-[acyl-carrier protein] + Malonyl-[acyl-carrier protein] <=> 3-Oxotetradecanoyl-[acp] + CO2 + Acyl-carrier protein (R04726, EC 2.3.1.179). Catalysed by 3-oxoacyl-[acyl-carrier-protein] synthase II: fabF.
Step 22: 3-Oxotetradecanoyl-[acp] <=> (3R)-3-Hydroxytetradecanoyl-[acyl-carrier protein]. (3R)-3-Hydroxytetradecanoyl-[acyl-carrier protein] + NADP+ <=> 3-Oxotetradecanoyl-[acp] + NADPH + H+ (R04566, EC 1.1.1.100). Catalysed by 3-oxoacyl-[acyl-carrier protein] reductase: fabG, H9L01_06915.
Step 23: (3R)-3-Hydroxytetradecanoyl-[acyl-carrier protein] <=> trans-Tetradec-2-enoyl-[acp]. (3R)-3-Hydroxytetradecanoyl-[acyl-carrier protein] <=> trans-Tetradec-2-enoyl-[acp] + H2O (R04568, EC 4.2.1.59). Catalysed by 3-hydroxyacyl-[acyl-carrier-protein] dehydratase: fabZ.
Step 24: trans-Tetradec-2-enoyl-[acp] <=> Tetradecanoyl-[acp]. Tetradecanoyl-[acp] + NAD+ <=> trans-Tetradec-2-enoyl-[acp] + NADH + H+ (R04966, EC 1.3.1.9). Catalysed by enoyl-[acyl-carrier protein] reductase / trans-2-enoyl-CoA reductase (NAD+): H9L01_03695.
Step 25: Tetradecanoyl-[acp] + Malonyl-[acyl-carrier protein] => 3-Oxohexadecanoyl-[acp]. Tetradecanoyl-[acp] + Malonyl-[acyl-carrier protein] <=> 3-Oxohexadecanoyl-[acp] + CO2 + Acyl-carrier protein (R04968, EC 2.3.1.179). Catalysed by 3-oxoacyl-[acyl-carrier-protein] synthase II: fabF.
Step 26: 3-Oxohexadecanoyl-[acp] <=> (3R)-3-Hydroxypalmitoyl-[acyl-carrier protein]. (3R)-3-Hydroxypalmitoyl-[acyl-carrier protein] + NADP+ <=> 3-Oxohexadecanoyl-[acp] + NADPH + H+ (R04543, EC 1.1.1.100). Catalysed by 3-oxoacyl-[acyl-carrier protein] reductase: fabG, H9L01_06915.
Step 27: (3R)-3-Hydroxypalmitoyl-[acyl-carrier protein] <=> trans-Hexadec-2-enoyl-[acp]. (3R)-3-Hydroxypalmitoyl-[acyl-carrier protein] <=> trans-Hexadec-2-enoyl-[acp] + H2O (R04544, EC 4.2.1.59). Catalysed by 3-hydroxyacyl-[acyl-carrier-protein] dehydratase: fabZ.
Step 28: trans-Hexadec-2-enoyl-[acp] <=> Hexadecanoyl-[acp]. Hexadecanoyl-[acp] + NAD+ <=> trans-Hexadec-2-enoyl-[acp] + NADH + H+ (R04969, EC 1.3.1.9). Catalysed by enoyl-[acyl-carrier protein] reductase / trans-2-enoyl-CoA reductase (NAD+): H9L01_03695.

Fatty acid biosynthesis, initiation (module M00082, complete in this genome)
Step 1: Acetyl-CoA <=> Malonyl-CoA. ATP + Acetyl-CoA + HCO3- <=> ADP + Orthophosphate + Malonyl-CoA (R00742, EC 6.4.1.2). Catalysed by acetyl-CoA carboxylase, biotin carboxylase subunit: accC (H9L01_03705); acetyl-CoA carboxylase carboxyl transferase subunit alpha: H9L01_03715; acetyl-CoA carboxylase carboxyl transferase subunit beta: H9L01_03710; acetyl-CoA carboxylase biotin carboxyl carrier protein: H9L01_03700.
Step 2: Malonyl-CoA => Malonyl-[acyl-carrier protein]. Malonyl-CoA + Acyl-carrier protein <=> CoA + Malonyl-[acyl-carrier protein] (R01626, EC 2.3.1.39). Catalysed by [acyl-carrier-protein] S-malonyltransferase: H9L01_03730.
Step 3: From the substrate of step 1: Acetyl-CoA => Acetyl-[acyl-carrier protein]. Reaction R01624. No gene is listed for this step.
Step 4: Acetyl-[acyl-carrier protein] + Malonyl-[acyl-carrier protein] => Acetoacetyl-[acp]. Reaction R04355 (fabF), as in step 1 of module M00083.
Alternative to steps 3-4: Acetyl-CoA + Malonyl-[acyl-carrier protein] => Acetoacetyl-[acp]. Acetyl-CoA + Malonyl-[acyl-carrier protein] <=> Acetoacetyl-[acp] + CoA + CO2 (R10707, EC 2.3.1.180). Catalysed by 3-oxoacyl-[acyl-carrier-protein] synthase III: H9L01_03720.

Further reactions
Acyl-[acyl-carrier protein] + Malonyl-[acyl-carrier protein] => 3-Oxoacyl-[acyl-carrier protein]. Acyl-[acyl-carrier protein] + Malonyl-[acyl-carrier protein] <=> 3-Oxoacyl-[acyl-carrier protein] + CO2 + Acyl-carrier protein (R02768, EC 2.3.1.179). Catalysed by 3-oxoacyl-[acyl-carrier-protein] synthase II: fabF.
3-Oxoacyl-[acyl-carrier protein] <=> (3R)-3-Hydroxyacyl-[acyl-carrier protein]. (3R)-3-Hydroxyacyl-[acyl-carrier protein] + NADP+ <=> 3-Oxoacyl-[acyl-carrier protein] + NADPH + H+ (R02767, EC 1.1.1.100). Catalysed by 3-oxoacyl-[acyl-carrier protein] reductase: fabG, H9L01_06915.
(3R)-3-Hydroxyacyl-[acyl-carrier protein] <=> trans-2,3-Dehydroacyl-[acyl-carrier protein]. (3R)-3-Hydroxyacyl-[acyl-carrier protein] <=> trans-2,3-Dehydroacyl-[acyl-carrier protein] + H2O (R10208, EC 4.2.1.59). Catalysed by 3-hydroxyacyl-[acyl-carrier-protein] dehydratase: fabZ.
trans-2,3-Dehydroacyl-[acyl-carrier protein] <=> Acyl-[acyl-carrier protein]. Acyl-[acyl-carrier protein] + NAD+ <=> trans-2,3-Dehydroacyl-[acyl-carrier protein] + NADH + H+ (R01403, EC 1.3.1.9). Catalysed by enoyl-[acyl-carrier protein] reductase / trans-2-enoyl-CoA reductase (NAD+): H9L01_03695.
Hexadecanoyl-[acp] + Malonyl-[acyl-carrier protein] => 3-Oxostearoyl-[acp]. Hexadecanoyl-[acp] + Malonyl-[acyl-carrier protein] <=> 3-Oxostearoyl-[acp] + Acyl-carrier protein + CO2 (R07762, EC 2.3.1.179). Catalysed by 3-oxoacyl-[acyl-carrier-protein] synthase II: fabF.
3-Oxostearoyl-[acp] <=> (3R)-3-Hydroxyoctadecanoyl-[acyl-carrier protein]. 3-Oxostearoyl-[acp] + NADPH + H+ <=> (3R)-3-Hydroxyoctadecanoyl-[acyl-carrier protein] + NADP+ (R07763, EC 1.1.1.100). Catalysed by 3-oxoacyl-[acyl-carrier protein] reductase: fabG, H9L01_06915.
(3R)-3-Hydroxyoctadecanoyl-[acyl-carrier protein] <=> (2E)-Octadecenoyl-[acp]. (3R)-3-Hydroxyoctadecanoyl-[acyl-carrier protein] <=> (2E)-Octadecenoyl-[acp] + H2O (R07764, EC 2.3.1.-, 4.2.1.-). Catalysed by 3-hydroxyacyl-[acyl-carrier-protein] dehydratase: fabZ.

Other genes on the map
H9L01_03725: acyl carrier protein [K02078]

Modules complete in this genome
Fatty acid biosynthesis, initiation (M00082)
Fatty acid biosynthesis, elongation (M00083)
